11 > 3 > 1 > 1 > 3
Solanum tuberosum, MapMan bin assignment (Mercator4 v7, UniTato)

Identifier: 11.3.1.1.3
Parent bin: Chromatin organisation > post-translational histone modification > histone methylation > lysine methylation

Genes assigned to this bin (5):
- Soltu.DM.01G001770
- Soltu.DM.04G024280
- Soltu.DM.07G001180
- Soltu.DM.07G004030
- Soltu.DM.12G000190
